One subsystem of EMBL GEMs Bifidobacterium bohemicum DSM 22767, a genome-scale metabolic model of Bifidobacterium bohemicum DSM 22767: 4 reactions and 1 gene.
The model file names no subsystems; reactions are grouped by the subsystem or pathway that their identifiers have in BiGG, VMH, KEGG or MetaCyc, so a group may be only a fragment of its pathway.

1. DCPDPS
   Farnesyl diphosphate + 7 Isopentenyl diphosphate → 7 Diphosphate + (E,E,E,E,E,E,E,Z,Z) Decaprenyl diphosphate  (cytosol)

2. UDPDPS2
   Isopentenyl diphosphate + (E,E,E,E,E,E,E,Z,Z) Decaprenyl diphosphate → Diphosphate + Undecaprenyl diphosphate  (cytosol)
   Genes: WP_033521341.1

3. Decaprenyl synthase, EC 2.5.1.91
   Farnesyl diphosphate + 7 Isopentenyl diphosphate → 7 Diphosphate + All trans Decaprenyl diphosphate  (cytosol)

4. Undecaprenyl-diphosphate synthase
   Isopentenyl diphosphate + All trans Decaprenyl diphosphate → Diphosphate + Undecaprenyl diphosphate  (cytosol)
   Genes: WP_033521341.1

Subsystem: Polyprenyl Metabolism